L-histidine biosynthesis in Mucilaginibacter limnophilus

Class: Amino-acid biosynthesis. Proteins placed by automatic annotation (unreviewed entries).

Sub-pathway: L-histidine from 5-phospho-alpha-D-ribose 1-diphosphate
Step 1 of 9: ATP phosphoribosyltransferase (EC 2.4.2.17). Genes: hisG (EOD41_01720, A0A437MYC2)
  1-(5-phospho-beta-D-ribosyl)-ATP + diphosphate = 5-phospho-alpha-D-ribose 1-diphosphate + ATP [RHEA:18473]
Step 3 of 9: phosphoribosyl-AMP cyclohydrolase (EC 3.5.4.19); phosphoribosyl-ATP diphosphatase (EC 3.6.1.31). Genes: hisI (EOD41_01680, A0A437MYD2)
  1-(5-phospho-beta-D-ribosyl)-5'-AMP + H2O = 1-(5-phospho-beta-D-ribosyl)-5-[(5-phospho-beta-D-ribosylamino)methylideneamino]imidazole-4-carboxamide [RHEA:20049]
  1-(5-phospho-beta-D-ribosyl)-ATP + H2O = 1-(5-phospho-beta-D-ribosyl)-5'-AMP + diphosphate + H(+) [RHEA:22828]
Step 4 of 9: 1-(5-phosphoribosyl)-5-[(5-phosphoribosylamino)methylideneamino]imidazole-4-carboxamide isomerase (EC 5.3.1.16). Genes: hisA (EOD41_01690, A0A3S3TJS9)
  1-(5-phospho-beta-D-ribosyl)-5-[(5-phospho-beta-D-ribosylamino)methylideneamino]imidazole-4-carboxamide = 5-[(5-phospho-1-deoxy-D-ribulos-1-ylimino)methylamino]-1-(5-phospho-beta-D-ribosyl)imidazole-4-carboxamide [RHEA:15469]
Step 5 of 9: imidazole glycerol-phosphate synthase (EC 4.3.2.10). Genes: hisF (EOD41_01685, A0A3S2Y3I2)
  5-[(5-phospho-1-deoxy-D-ribulos-1-ylimino)methylamino]-1-(5-phospho-beta-D-ribosyl)imidazole-4-carboxamide + L-glutamine = D-erythro-1-(imidazol-4-yl)glycerol 3-phosphate + 5-amino-1-(5-phospho-beta-D-ribosyl)imidazole-4-carboxamide + L-glutamate + H(+) [RHEA:24793]
Step 5 of 9: imidazole glycerol-phosphate synthase (EC 4.3.2.10); glutaminase (EC 3.5.1.2). Genes: hisH (EOD41_01695, A0A437MYE6)
  5-[(5-phospho-1-deoxy-D-ribulos-1-ylimino)methylamino]-1-(5-phospho-beta-D-ribosyl)imidazole-4-carboxamide + L-glutamine = D-erythro-1-(imidazol-4-yl)glycerol 3-phosphate + 5-amino-1-(5-phospho-beta-D-ribosyl)imidazole-4-carboxamide + L-glutamate + H(+) [RHEA:24793]
  L-glutamine + H2O = L-glutamate + NH4(+) [RHEA:15889]
Step 6 of 9: imidazoleglycerol-phosphate dehydratase (EC 4.2.1.19); histidinol-phosphatase (EC 3.1.3.15). Genes: hisB (EOD41_01700, A0A3S2VQN0)
  D-erythro-1-(imidazol-4-yl)glycerol 3-phosphate = 3-(imidazol-4-yl)-2-oxopropyl phosphate + H2O [RHEA:11040]
  L-histidinol phosphate + H2O = L-histidinol + phosphate [RHEA:14465]
Step 7 of 9: histidinol-phosphate transaminase (EC 2.6.1.9). Genes: hisC (EOD41_01705, A0A437MYJ2)
  L-histidinol phosphate + 2-oxoglutarate = 3-(imidazol-4-yl)-2-oxopropyl phosphate + L-glutamate [RHEA:23744]
Step 9 of 9: histidinol dehydrogenase (EC 1.1.1.23). Genes: hisD (EOD41_01715, A0A3S2UPB0)
  L-histidinol + 2 NAD(+) + H2O = L-histidine + 2 NADH + 3 H(+) [RHEA:20641]
